Aminoacyl-tRNA biosynthesis - Cuculus canorus (common cuckoo)
KEGG pathway cuca00970
Organism: Cuculus canorus (common cuckoo) (Eukaryotes > Animals > Birds > other Neoaves)
Projected from a reference pathway through KEGG orthologs, so not all of it need apply to this organism.
Only part of this genome's gene assignments is listed here.
Class: Genetic Information Processing > Translation

[Reactions]
  L-Tyrosine => L-Tyrosyl-tRNA(Tyr). ATP + L-Tyrosine + tRNA(Tyr) <=> AMP + Diphosphate + L-Tyrosyl-tRNA(Tyr) (R02918, EC 6.1.1.1). Catalysed by tyrosyl-tRNA synthetase: YARS2 (104056367), YARS1 (104060084).
  L-Alanine => L-Alanyl-tRNA. ATP + L-Alanine + tRNA(Ala) <=> AMP + Diphosphate + L-Alanyl-tRNA (R03038, EC 6.1.1.7). Catalysed by alanyl-tRNA synthetase: AARS2 (104057779), AARS1 (104068325).
  L-Arginine => L-Arginyl-tRNA(Arg). ATP + L-Arginine + tRNA(Arg) <=> AMP + Diphosphate + L-Arginyl-tRNA(Arg) (R03646, EC 6.1.1.19). Catalysed by arginyl-tRNA synthetase: RARS2 (104062698), RARS1 (104067999).
  L-Asparagine => L-Asparaginyl-tRNA(Asn). ATP + L-Asparagine + tRNA(Asn) <=> AMP + Diphosphate + L-Asparaginyl-tRNA(Asn) (R03648, EC 6.1.1.22). Catalysed by asparaginyl-tRNA synthetase: NARS1 (104061422), NARS2 (104064218).
  L-Asparaginyl-tRNA(Asn) => L-Aspartyl-tRNA(Asn). L-Asparaginyl-tRNA(Asn) + L-Glutamate + Orthophosphate + ADP <=> L-Aspartyl-tRNA(Asn) + L-Glutamine + ATP + H2O (R04212, EC 6.3.5.6). Catalysed by aspartyl-tRNA(Asn)/glutamyl-tRNA(Gln) amidotransferase subunit A: QRSL1 (104062786); aspartyl-tRNA(Asn)/glutamyl-tRNA(Gln) amidotransferase subunit B: GATB (104065134); aspartyl-tRNA(Asn)/glutamyl-tRNA(Gln) amidotransferase subunit C: GATC (104064514).
  L-Cysteine => L-Cysteinyl-tRNA(Cys). ATP + L-Cysteine + tRNA(Cys) <=> AMP + Diphosphate + L-Cysteinyl-tRNA(Cys) (R03650, EC 6.1.1.16). Catalysed by cysteinyl-tRNA synthetase: CARS2 (104068406), CARS1 (104068966).
  L-Glutamine => Glutaminyl-tRNA. ATP + L-Glutamine + tRNA(Gln) <=> AMP + Diphosphate + Glutaminyl-tRNA (R03652, EC 6.1.1.18). Catalysed by glutaminyl-tRNA synthetase: QARS1 (104063654).
  Glutaminyl-tRNA => L-Glutamyl-tRNA(Gln). Glutaminyl-tRNA + L-Glutamate + Orthophosphate + ADP <=> L-Glutamyl-tRNA(Gln) + L-Glutamine + ATP + H2O (R03905, EC 6.3.5.7). Catalysed by aspartyl-tRNA(Asn)/glutamyl-tRNA(Gln) amidotransferase subunit A: QRSL1; aspartyl-tRNA(Asn)/glutamyl-tRNA(Gln) amidotransferase subunit B: GATB; aspartyl-tRNA(Asn)/glutamyl-tRNA(Gln) amidotransferase subunit C: GATC.
  Glycine => Glycyl-tRNA(Gly). ATP + Glycine + tRNA(Gly) <=> AMP + Diphosphate + Glycyl-tRNA(Gly) (R03654, EC 6.1.1.14). Catalysed by glycyl-tRNA synthetase: GARS1 (104057014).
  L-Histidine => L-Histidyl-tRNA(His). ATP + L-Histidine + tRNA(His) <=> AMP + Diphosphate + L-Histidyl-tRNA(His) (R03655, EC 6.1.1.21). Catalysed by histidyl-tRNA synthetase: HARS1 (104054826), 104054836.
  L-Isoleucine => L-Isoleucyl-tRNA(Ile). ATP + L-Isoleucine + tRNA(Ile) <=> AMP + Diphosphate + L-Isoleucyl-tRNA(Ile) (R03656, EC 6.1.1.5). Catalysed by isoleucyl-tRNA synthetase: IARS1 (104057205), IARS2 (104064818).
  L-Leucine => L-Leucyl-tRNA. ATP + L-Leucine + tRNA(Leu) <=> AMP + Diphosphate + L-Leucyl-tRNA (R03657, EC 6.1.1.4). Catalysed by leucyl-tRNA synthetase: LARS1 (104060383), LARS2 (104068830).
  L-Lysine => L-Lysyl-tRNA. ATP + L-Lysine + tRNA(Lys) <=> AMP + Diphosphate + L-Lysyl-tRNA (R03658, EC 6.1.1.6). Catalysed by lysyl-tRNA synthetase, class II: KARS1 (104068386).
  L-Methionine => L-Methionyl-tRNA. ATP + L-Methionine + tRNA(Met) <=> AMP + Diphosphate + L-Methionyl-tRNA (R03659, EC 6.1.1.10). Catalysed by methionyl-tRNA synthetase: MARS1 (104055118), MARS2 (104060508).
  L-Methionyl-tRNA + 10-Formyltetrahydrofolate <=> Tetrahydrofolate + N-Formylmethionyl-tRNA (R03940, EC 2.1.2.9). Catalysed by methionyl-tRNA formyltransferase: MTFMT (104062964).
  L-Phenylalanine => L-Phenylalanyl-tRNA(Phe). ATP + L-Phenylalanine + tRNA(Phe) <=> AMP + Diphosphate + L-Phenylalanyl-tRNA(Phe) (R03660, EC 6.1.1.20). Catalysed by phenylalanyl-tRNA synthetase alpha chain: FARS2 (104062098), FARSA (128849539); phenylalanyl-tRNA synthetase beta chain: FARSB (104058801).
  L-Proline => L-Prolyl-tRNA(Pro). ATP + L-Proline + tRNA(Pro) <=> AMP + Diphosphate + L-Prolyl-tRNA(Pro) (R03661, EC 6.1.1.15). Catalysed by prolyl-tRNA synthetase: PARS2 (104059092); bifunctional glutamyl/prolyl-tRNA synthetase: EPRS1 (104064810).
  L-Serine => L-Seryl-tRNA(Ser). ATP + L-Serine + tRNA(Ser) <=> AMP + Diphosphate + L-Seryl-tRNA(Ser) (R03662, EC 6.1.1.11). Catalysed by seryl-tRNA synthetase: SARS1 (104062295), SARS2 (128850021).
  L-Threonine => L-Threonyl-tRNA(Thr). ATP + L-Threonine + tRNA(Thr) <=> AMP + Diphosphate + L-Threonyl-tRNA(Thr) (R03663, EC 6.1.1.3). Catalysed by threonyl-tRNA synthetase: 104054361, TARS2 (104056863), TARS1 (104063842).
  L-Tryptophan => L-Tryptophanyl-tRNA(Trp). ATP + L-Tryptophan + tRNA(Trp) <=> AMP + Diphosphate + L-Tryptophanyl-tRNA(Trp) (R03664, EC 6.1.1.2). Catalysed by tryptophanyl-tRNA synthetase: WARS2 (104055665), WARS1 (104057740).
  L-Aspartate => L-Aspartyl-tRNA(Asp). tRNA(Asp) + L-Aspartate + ATP <=> L-Aspartyl-tRNA(Asp) + Diphosphate + AMP (R05577, EC 6.1.1.12). Catalysed by aspartyl-tRNA synthetase: DARS2 (104058150); aspartyl-tRNA synthetase: DARS1 (104065209).
  L-Glutamate => L-Glutamyl-tRNA(Glu). tRNA(Glu) + L-Glutamate + ATP <=> L-Glutamyl-tRNA(Glu) + Diphosphate + AMP (R05578, EC 6.1.1.17). Catalysed by glutamyl-tRNA synthetase: EARS2 (104065059); bifunctional glutamyl/prolyl-tRNA synthetase: EPRS1.
  L-Serine => L-Seryl-tRNA(Sec). ATP + L-Serine + tRNA(Sec) <=> AMP + Diphosphate + L-Seryl-tRNA(Sec) (R08218, EC 6.1.1.11). Catalysed by seryl-tRNA synthetase: SARS1, SARS2.
  L-Seryl-tRNA(Sec) => O-Phosphoseryl-tRNA(Sec). L-Seryl-tRNA(Sec) + ATP <=> O-Phosphoseryl-tRNA(Sec) + ADP (R08223, EC 2.7.1.164). Catalysed by O-phosphoseryl-tRNA(Sec) kinase: PSTK (104058564).
  O-Phosphoseryl-tRNA(Sec) => L-Selenocysteinyl-tRNA(Sec). O-Phosphoseryl-tRNA(Sec) + Selenophosphoric acid + H2O <=> L-Selenocysteinyl-tRNA(Sec) + 2 Orthophosphate (R08224, EC 2.9.1.2). Catalysed by O-phospho-L-seryl-tRNASec:L-selenocysteinyl-tRNA synthase: SEPSECS (104063299).
